# DNA damage response > homologous recombination repair (HR) > Smc5-Smc6 complex > NSE1-NSE3-NSE4 subcomplex > component NSE3

Organism: Olea europaea
Source: MapMan bin assignment (PLAZA 5.0)

Genes assigned to this bin (1):
- Oeu009615.1

Identifier: 14.3.6.2.3
Parent bin: DNA damage response > homologous recombination repair (HR) > Smc5-Smc6 complex > NSE1-NSE3-NSE4 subcomplex
